Organism: Deinococcus humi. Proteins placed by automatic annotation (unreviewed entries).

Sub-pathway: glycine from L-serine
Step 1 of 1: glycine hydroxymethyltransferase (EC 2.1.2.1). Genes: glyA (HNQ08_001422, A0A7W8NFV0)
  (6R)-5,10-methylene-5,6,7,8-tetrahydrofolate + glycine + H2O = (6S)-5,6,7,8-tetrahydrofolate + L-serine [RHEA:15481]

Pathway: glycine biosynthesis (amino-acid biosynthesis) in Deinococcus humi.
